phaeogem Laminaria digitata MALE: very long chain fatty acid biosynthesis I
Organism: Laminaria digitata
4 reactions and 31 genes.

1. very-long-chain 3-hydroxyacyl-CoA dehydratase (RXN-11750)
   a very-long-chain (3R)-3-hydroxyacyl-CoA => H2O + a very-long-chain (2E)-2-enoyl-CoA  (cytosol)
   Genes: (L_digitata_M_contig11946_1_1) or (L_digitata_M_contig61052_2_1) or (L_digitata_M_contig71218_1_1)

2. very-long-chain enoyl-CoA reductase (RXN-7711)
   a very-long-chain (2E)-2-enoyl-CoA + NADPH + H+ => a very-long-chain 2,3,4-saturated fatty acyl CoA + NADP+  (cytosol)
   Genes: (L_digitata_M_contig60999_1_1) or (L_digitata_M_contig4433_1_1)

3. very-long-chain 3-ketoacyl-CoA synthase (RXN-7697)
   malonyl-CoA + a very-long-chain 2,3,4-saturated fatty acyl CoA => a very-long-chain oxoacyl-CoA + CO2 + CoA  (cytosol)
   Genes: (L_digitata_M_contig2468_1_1) or (L_digitata_M_contig149279_1_1) or (L_digitata_M_contig100659_2_1) or (L_digitata_M_contig44386_1_1) or (L_digitata_M_contig67072_1_1 and L_digitata_M_contig67072_2_1 and L_digitata_M_contig32689_1_1) or (L_digitata_M_contig1799_1_1) or (L_digitata_M_contig8405_2_1) or (L_digitata_M_contig149279_1_1 and L_digitata_M_contig32887_3_1 and L_digitata_M_contig47096_1_1) or (L_digitata_M_contig149279_1_1 and L_digitata_M_contig32887_3_1 and L_digitata_M_contig47096_1_1 and L_digitata_M_contig24280_1_1) or (L_digitata_M_contig100659_2_1 and L_digitata_M_contig34641_1_1 and L_digitata_M_contig44386_1_1) or (L_digitata_M_contig34641_1_1) or (L_digitata_M_contig70185_1_1) or (L_digitata_M_contig67072_2_1) or (L_digitata_M_contig24280_1_1) or (L_digitata_M_contig32689_1_1 and L_digitata_M_contig67072_2_1 and L_digitata_M_contig67072_1_1 and L_digitata_M_contig34641_1_1 and L_digitata_M_contig100659_2_1 and L_digitata_M_contig44386_1_1) or (L_digitata_M_contig1278_2_1) or (L_digitata_M_contig32887_3_1 and L_digitata_M_contig47096_1_1) or (L_digitata_M_contig67072_1_1) or (L_digitata_M_contig32689_1_1) or (L_digitata_M_contig4669_1_2) or (L_digitata_M_contig2468_1_1 and L_digitata_M_contig1799_1_1)

4. 3-oxo-behenoyl-CoA reductase (RXN-7698)
   a very-long-chain oxoacyl-CoA + NADPH + H+ => a very-long-chain (3R)-3-hydroxyacyl-CoA + NADP+  (cytosol)
   Genes: (L_digitata_M_contig2174_1_1) or (L_digitata_M_contig31575_1_1) or (L_digitata_M_contig9129_1_1) or (L_digitata_M_contig31575_1_1 and L_digitata_M_contig9129_1_1) or (L_digitata_M_contig137044_1_1 and L_digitata_M_contig102354_1_1) or (L_digitata_M_contig2715_2_2) or (L_digitata_M_contig106935_2_1 and L_digitata_M_contig76290_1_1) or (L_digitata_M_contig133_10_2) or (L_digitata_M_contig52129_1_1)

Genes: L_digitata_M_contig11946_1_1, L_digitata_M_contig61052_2_1, L_digitata_M_contig71218_1_1, L_digitata_M_contig2468_1_1, L_digitata_M_contig149279_1_1, L_digitata_M_contig100659_2_1, L_digitata_M_contig44386_1_1, L_digitata_M_contig67072_1_1, L_digitata_M_contig67072_2_1, L_digitata_M_contig32689_1_1, L_digitata_M_contig1799_1_1, L_digitata_M_contig8405_2_1, L_digitata_M_contig32887_3_1, L_digitata_M_contig47096_1_1, L_digitata_M_contig24280_1_1, L_digitata_M_contig34641_1_1, L_digitata_M_contig70185_1_1, L_digitata_M_contig1278_2_1, L_digitata_M_contig4669_1_2, L_digitata_M_contig2174_1_1, L_digitata_M_contig31575_1_1, L_digitata_M_contig9129_1_1, L_digitata_M_contig137044_1_1, L_digitata_M_contig102354_1_1, L_digitata_M_contig2715_2_2, L_digitata_M_contig106935_2_1, L_digitata_M_contig76290_1_1, L_digitata_M_contig133_10_2, L_digitata_M_contig52129_1_1, L_digitata_M_contig60999_1_1, L_digitata_M_contig4433_1_1